# LOC107429714 targets

Organism: Ziziphus jujuba
Source: PlantRegMap
Method: promoter motif matches that lie in conserved elements or pass the FunTFBS conservation filter

Targets with a functional binding site (FunTFBS) (18):
LOC107428853, LOC107417084, TRNAC-ACA, LOC107421357, LOC107412847, LOC107432401, LOC107424447, LOC107417678, LOC107427295, TRNAR-CCG, LOC107423571, LOC107416522, LOC107427373, LOC107432955, LOC107419751, LOC107423594, LOC107417502, LOC107418937

Targets with a motif in a conserved element (53):
LOC107429328, LOC107413340, LOC107412894, LOC107431679, LOC107424023, LOC107415265, LOC107418252, LOC107416551, LOC107419128, LOC107404092, LOC107411863, LOC107422609, LOC107421119, LOC107403813, LOC107430726, LOC107414172, LOC107414094, LOC107405045, LOC107420785, LOC107428513, LOC107431643, LOC107423702, LOC107404091, LOC107420922, LOC107417249,
LOC107420923, LOC107429246, TRNAE-CUC, LOC107404090, LOC107432984, LOC107404470, LOC107407553, LOC107406888, LOC107430621, LOC107411657, TRNAP-AGG, LOC107427130, LOC107429307, LOC107419019, TRNAN-GUU, LOC107405051, LOC107426740, LOC107426311, LOC107420784, LOC107413196, LOC107406427, LOC107413311, LOC107412234, LOC107433798, LOC107419700,
LOC107414556, LOC107420802, LOC107406038

Product: trihelix transcription factor ASR3
